L-serine biosynthesis in Halosimplex carlsbadense 2-9-1

Class: Amino-acid biosynthesis. Proteins placed by automatic annotation (unreviewed entries).

Sub-pathway: L-serine from 3-phospho-D-glycerate
Step 1 of 3: phosphoglycerate dehydrogenase (EC 1.1.1.95). Genes: C475_04101 (M0D1P4)
  (2R)-3-phosphoglycerate + NAD(+) = 3-phosphooxypyruvate + NADH + H(+) [RHEA:12641]

Not placed at a step:
Other members. Genes: C475_04019 (M0D5A6)
